1,6-anhydro-N-acetylmuramate degradation in Posidoniimonas corsicana

Class: Amino-sugar metabolism. Proteins placed by automatic annotation (unreviewed entries).

Member: anhydro-N-acetylmuramic acid kinase (EC 2.7.1.170). Genes: anmK_2 (KOR34_23670, A0A5C5VHG1)
  1,6-anhydro-N-acetyl-beta-muramate + ATP + H2O = N-acetyl-D-muramate 6-phosphate + ADP + H(+) [RHEA:24952]
